# Chromatin organisation > post-translational histone modification > histone acetylation > NuA4 histone acetyltransferase complex > Piccolo module > methylation reader component ING1

Organism: Hordeum vulgare
Source: MapMan bin assignment (PLAZA 5.0)

Genes assigned to this bin (2):
- Horvu_MOREX_4H01G461000
- Horvu_MOREX_5H01G562600

Identifier: 12.3.1.1.1.4
Parent bin: Chromatin organisation > post-translational histone modification > histone acetylation > NuA4 histone acetyltransferase complex > Piccolo module
